A KEGG organism pathway
Organism: Achromobacter mucicolens (Prokaryotes > Bacteria > Betaproteobacteria > Achromobacter)
The steps and any description are KEGG's general ones. This genome's genes are matched to them by orthology.
Only part of this genome's gene assignments is listed here.

## Reactions
  Succinate + Quinone => Fumarate + Hydroquinone. Quinone + Succinate <=> Hydroquinone + Fumarate (R02164, EC 1.3.5.1). Catalysed by succinate dehydrogenase flavoprotein subunit: sdhA (PE062_03385); succinate dehydrogenase cytochrome b subunit: sdhC (PE062_03375); succinate dehydrogenase membrane anchor subunit: sdhD (PE062_03380); succinate dehydrogenase subunit D: PE062_18590.
  Ubiquinone + NADH + H+ => Ubiquinol + NAD+. Ubiquinone + NADH + H+ + 4 H+ <=> Ubiquinol + NAD+ + 4 H+ (R11945, EC 7.1.1.2). Catalysed by NADH-quinone oxidoreductase subunit E: nuoE (PE062_02620); NADH-quinone oxidoreductase subunit F: nuoF (PE062_02625); NADH-quinone oxidoreductase subunit G: nuoG (PE062_02630); NADH-quinone oxidoreductase subunit H: nuoH (PE062_02635); NADH-quinone oxidoreductase subunit I: nuoI (PE062_02640); NADH-quinone oxidoreductase subunit K: nuoK (PE062_02650); NADH-quinone oxidoreductase subunit L: nuoL (PE062_02655); NADH-quinone oxidoreductase subunit M: PE062_02660; NADH-quinone oxidoreductase subunit N: nuoN (PE062_02665).

## Other genes on the map
  ccoN (PE062_13885): cytochrome c oxidase cbb3-type subunit I [K00404; EC 7.1.1.9]
  ccoO (PE062_13880): cytochrome c oxidase cbb3-type subunit II [K00405]
  ccoP (PE062_13870): cytochrome c oxidase cbb3-type subunit III [K00406]
  petA (PE062_24670): ubiquinol-cytochrome c reductase iron-sulfur subunit [K00411; EC 7.1.1.8]
  cydX (PE062_22140): cytochrome bd-I ubiquinol oxidase subunit X [K00424; EC 7.1.1.7]
  PE062_01415: cytochrome ubiquinol oxidase subunit I [K00425; EC 7.1.1.7]
  cydB (PE062_20060): cytochrome d ubiquinol oxidase subunit II [K00426; EC 7.1.1.7]
  ppk1 (PE062_16560): polyphosphate kinase 1 [K00937; EC 2.7.4.1]
  ppa (PE062_04495): inorganic pyrophosphatase [K01507; EC 3.6.1.1]
  atpB (PE062_25825): F-type H+-transporting ATPase subunit a [K02108]
  atpE (PE062_25830): F-type H+-transporting ATPase subunit c [K02110]
  atpA (PE062_25845): F-type H+/Na+-transporting ATPase subunit alpha [K02111; EC 7.1.2.2, 7.2.2.1]
  atpD (PE062_25855): F-type H+/Na+-transporting ATPase subunit beta [K02112; EC 7.1.2.2, 7.2.2.1]
  PE062_25860: F0F1 ATP synthase subunit epsilon [K02114]
  atpG (PE062_25850): F-type H+-transporting ATPase subunit gamma [K02115]
  cyoE (PE062_24920): heme o synthase [K02257; EC 2.5.1.141]
  PE062_24915: COX15/CtaA family protein [K02259; EC 1.17.99.9]
  ctaD (PE062_24880): cytochrome c oxidase subunit I [K02274; EC 7.1.1.9]
  coxB (PE062_24875): cytochrome c oxidase subunit II [K02275; EC 7.1.1.9]
  PE062_24895: cytochrome c oxidase subunit 3 [K02276; EC 7.1.1.9]
  cyoA (PE062_17740): cytochrome o ubiquinol oxidase subunit II [K02297; EC 7.1.1.3]
  cyoA (PE062_18080): cytochrome o ubiquinol oxidase subunit II [K02297; EC 7.1.1.3]
  cyoB (PE062_17745): cytochrome o ubiquinol oxidase subunit I [K02298; EC 7.1.1.3]
  cyoB (PE062_18085): cytochrome o ubiquinol oxidase subunit I [K02298; EC 7.1.1.3]
  cyoC (PE062_17750): cytochrome o ubiquinol oxidase subunit III [K02299]
  cyoC (PE062_18090): cytochrome o ubiquinol oxidase subunit III [K02299]
  cyoD (PE062_17755): cytochrome o ubiquinol oxidase subunit IV [K02300]
  cyoD (PE062_18095): cytochrome o ubiquinol oxidase subunit IV [K02300]
  PE062_27340: c-type cytochrome [K08738]
  ppk2 (PE062_10245): polyphosphate kinase 2 [K22468; EC 2.7.4.34]
  ppk2 (PE062_13700): polyphosphate kinase 2 [K22468; EC 2.7.4.34]

The pathway described above: Oxidative phosphorylation - Achromobacter mucicolens
KEGG pathway amui00190
Class: Metabolism > Energy metabolism

## Modules complete in this genome
  Cytochrome c oxidase, cbb3-type (M00156)
  Cytochrome bd ubiquinol oxidase (M00153)
  NADH:quinone oxidoreductase, prokaryotes (M00144)
  Succinate dehydrogenase, prokaryotes (M00149)
  Cytochrome bc1 complex respiratory unit (M00151)
  Cytochrome c oxidase, prokaryotes (M00155)
  Cytochrome o ubiquinol oxidase (M00417)
  F-type ATPase, prokaryotes and chloroplasts (M00157)
